Organism: Rattus norvegicus. Proteins placed by automatic annotation (unreviewed entries).

Member: 1-acylglycerophosphocholine O-acyltransferase (EC 2.3.1.23); 1-acylglycerol-3-phosphate O-acyltransferase (EC 2.3.1.51); 1-alkylglycerophosphocholine O-acetyltransferase (EC 2.3.1.67); plasmalogen synthase (EC 2.3.1.25). Genes: Lpcat2 (A0A8I6A5J7)
  a 1-acyl-sn-glycero-3-phosphocholine + an acyl-CoA = a 1,2-diacyl-sn-glycero-3-phosphocholine + CoA [RHEA:12937]
  1-hexadecanoyl-sn-glycero-3-phosphocholine + (9Z)-octadecenoyl-CoA = 1-hexadecanoyl-2-(9Z-octadecenoyl)-sn-glycero-3-phosphocholine + CoA [RHEA:35991]
  a 1-acyl-sn-glycero-3-phosphate + an acyl-CoA = a 1,2-diacyl-sn-glycero-3-phosphate + CoA [RHEA:19709]
  a 1-O-alkyl-sn-glycero-3-phosphocholine + acetyl-CoA = a 1-O-alkyl-2-acetyl-sn-glycero-3-phosphocholine + CoA [RHEA:18461]
  a 1-O-(1Z-alkenyl)-sn-glycero-3-phosphocholine + an acyl-CoA = a 1-O-(1Z-alkenyl)-2-acyl-sn-glycero-3-phosphocholine + CoA [RHEA:10344]
  1-O-hexadecyl-sn-glycero-3-phosphocholine + acetyl-CoA = 1-O-hexadecyl-2-acetyl-sn-glycero-3-phosphocholine + CoA [RHEA:37719]
  1-hexadecanoyl-sn-glycero-3-phosphocholine + acetyl-CoA = 1-hexadecanoyl-2-acetyl-sn-glycero-3-phosphocholine + CoA [RHEA:37703]
  1-hexadecanoyl-sn-glycero-3-phosphate + (9Z)-octadecenoyl-CoA = 1-hexadecanoyl-2-(9Z-octadecenoyl)-sn-glycero-3-phosphate + CoA [RHEA:33187]
  1-(9Z-octadecenoyl)-sn-glycero-3-phosphate + (9Z)-octadecenoyl-CoA = 1,2-di-(9Z-octadecenoyl)-sn-glycero-3-phosphate + CoA [RHEA:37131]
  1-octadecanoyl-sn-glycero-3-phosphocholine + acetyl-CoA = 1-octadecanoyl-2-acetyl-sn-glycero-3-phosphocholine + CoA [RHEA:37707]
  a 1-O-(1Z-alkenyl)-sn-glycero-3-phosphocholine + acetyl-CoA = 1-O-(1Z)-alkenyl-2-acetyl-sn-glycero-3-phosphocholine + CoA [RHEA:37711]
  1-(9Z-octadecenoyl)-sn-glycero-3-phosphate + tetradecanoyl-CoA = 1-(9Z)-octadecenoyl-2-tetradecanoyl-sn-glycero-3-phosphate + CoA [RHEA:37171]
  1-O-octadecyl-sn-glycero-3-phosphocholine + acetyl-CoA = 1-O-octadecyl-2-acetyl-sn-glycero-3-phosphocholine + CoA [RHEA:37699]
  1-(9Z-octadecenoyl)-sn-glycero-3-phosphate + hexadecanoyl-CoA = 1-(9Z)-octadecenoyl-2-hexadecanoyl-sn-glycero-3-phosphate + CoA [RHEA:37143]
  heptadecanoyl-CoA + 1-(9Z-octadecenoyl)-sn-glycero-3-phosphate = 1-(9Z)-octadecenoyl-2-heptadecanoyl-sn-glycero-3-phosphate + CoA [RHEA:37155]
  1-octadecanoyl-sn-glycero-3-phosphate + (9Z)-octadecenoyl-CoA = 1-octadecanoyl-2-(9Z-octadecenoyl)-sn-glycero-3-phosphate + CoA [RHEA:37163]
  1-(9Z-octadecenoyl)-sn-glycero-3-phosphate + (9Z,12Z)-octadecadienoyl-CoA = 1-(9Z)-octadecenoyl-2-(9Z,12Z)-octadecadienoyl-sn-glycero-3-phosphate + CoA [RHEA:37159]
  pentadecanoyl-CoA + 1-(9Z-octadecenoyl)-sn-glycero-3-phosphate = 1-(9Z)-octadecenoyl-2-pentadecanoyl-sn-glycero-3-phosphate + CoA [RHEA:37175]
  nonadecanoyl-CoA + 1-(9Z-octadecenoyl)-sn-glycero-3-phosphate = 1-(9Z)-octadecenoyl-2-nonadecanoyl-sn-glycero-3-phosphate + CoA [RHEA:37595]
  1-heptadecanoyl-sn-glycero-3-phosphate + (9Z)-octadecenoyl-CoA = 1-heptadecanoyl-2-(9Z)-octadecenoyl-sn-glycero-3-phosphate + CoA [RHEA:37151]
  1-O-octadecyl-sn-glycero-3-phosphocholine + (5Z,8Z,11Z,14Z)-eicosatetraenoyl-CoA = 1-O-octadecyl-2-(5Z,8Z,11Z,14Z)-eicosatetraenoyl-sn-glycero-3-phosphocholine + CoA [RHEA:37747]
Member: 1-acylglycerophosphocholine O-acyltransferase (EC 2.3.1.23); 1-acylglycerol-3-phosphate O-acyltransferase (EC 2.3.1.51); 1-alkylglycerophosphocholine O-acetyltransferase (EC 2.3.1.67); plasmalogen synthase (EC 2.3.1.25). Genes: Lpcat2 (F1LN03)
  a 1-acyl-sn-glycero-3-phosphocholine + an acyl-CoA = a 1,2-diacyl-sn-glycero-3-phosphocholine + CoA [RHEA:12937]
  1-hexadecanoyl-sn-glycero-3-phosphocholine + (9Z)-octadecenoyl-CoA = 1-hexadecanoyl-2-(9Z-octadecenoyl)-sn-glycero-3-phosphocholine + CoA [RHEA:35991]
  a 1-acyl-sn-glycero-3-phosphate + an acyl-CoA = a 1,2-diacyl-sn-glycero-3-phosphate + CoA [RHEA:19709]
  a 1-O-alkyl-sn-glycero-3-phosphocholine + acetyl-CoA = a 1-O-alkyl-2-acetyl-sn-glycero-3-phosphocholine + CoA [RHEA:18461]
  1-hexadecanoyl-sn-glycero-3-phosphocholine + acetyl-CoA = 1-hexadecanoyl-2-acetyl-sn-glycero-3-phosphocholine + CoA [RHEA:37703]
  1-O-hexadecyl-sn-glycero-3-phosphocholine + acetyl-CoA = 1-O-hexadecyl-2-acetyl-sn-glycero-3-phosphocholine + CoA [RHEA:37719]
  a 1-O-(1Z-alkenyl)-sn-glycero-3-phosphocholine + an acyl-CoA = a 1-O-(1Z-alkenyl)-2-acyl-sn-glycero-3-phosphocholine + CoA [RHEA:10344]
  1-hexadecanoyl-sn-glycero-3-phosphate + (9Z)-octadecenoyl-CoA = 1-hexadecanoyl-2-(9Z-octadecenoyl)-sn-glycero-3-phosphate + CoA [RHEA:33187]
  1-(9Z-octadecenoyl)-sn-glycero-3-phosphate + (9Z)-octadecenoyl-CoA = 1,2-di-(9Z-octadecenoyl)-sn-glycero-3-phosphate + CoA [RHEA:37131]
  pentadecanoyl-CoA + 1-(9Z-octadecenoyl)-sn-glycero-3-phosphate = 1-(9Z)-octadecenoyl-2-pentadecanoyl-sn-glycero-3-phosphate + CoA [RHEA:37175]
  1-O-octadecyl-sn-glycero-3-phosphocholine + acetyl-CoA = 1-O-octadecyl-2-acetyl-sn-glycero-3-phosphocholine + CoA [RHEA:37699]
  1-(9Z-octadecenoyl)-sn-glycero-3-phosphate + hexadecanoyl-CoA = 1-(9Z)-octadecenoyl-2-hexadecanoyl-sn-glycero-3-phosphate + CoA [RHEA:37143]
  heptadecanoyl-CoA + 1-(9Z-octadecenoyl)-sn-glycero-3-phosphate = 1-(9Z)-octadecenoyl-2-heptadecanoyl-sn-glycero-3-phosphate + CoA [RHEA:37155]
  1-heptadecanoyl-sn-glycero-3-phosphate + (9Z)-octadecenoyl-CoA = 1-heptadecanoyl-2-(9Z)-octadecenoyl-sn-glycero-3-phosphate + CoA [RHEA:37151]
  1-octadecanoyl-sn-glycero-3-phosphate + (9Z)-octadecenoyl-CoA = 1-octadecanoyl-2-(9Z-octadecenoyl)-sn-glycero-3-phosphate + CoA [RHEA:37163]
  1-(9Z-octadecenoyl)-sn-glycero-3-phosphate + (9Z,12Z)-octadecadienoyl-CoA = 1-(9Z)-octadecenoyl-2-(9Z,12Z)-octadecadienoyl-sn-glycero-3-phosphate + CoA [RHEA:37159]
  1-O-octadecyl-sn-glycero-3-phosphocholine + (5Z,8Z,11Z,14Z)-eicosatetraenoyl-CoA = 1-O-octadecyl-2-(5Z,8Z,11Z,14Z)-eicosatetraenoyl-sn-glycero-3-phosphocholine + CoA [RHEA:37747]
  a 1-O-(1Z-alkenyl)-sn-glycero-3-phosphocholine + acetyl-CoA = 1-O-(1Z)-alkenyl-2-acetyl-sn-glycero-3-phosphocholine + CoA [RHEA:37711]
  nonadecanoyl-CoA + 1-(9Z-octadecenoyl)-sn-glycero-3-phosphate = 1-(9Z)-octadecenoyl-2-nonadecanoyl-sn-glycero-3-phosphate + CoA [RHEA:37595]
  1-(9Z-octadecenoyl)-sn-glycero-3-phosphate + tetradecanoyl-CoA = 1-(9Z)-octadecenoyl-2-tetradecanoyl-sn-glycero-3-phosphate + CoA [RHEA:37171]
  1-octadecanoyl-sn-glycero-3-phosphocholine + acetyl-CoA = 1-octadecanoyl-2-acetyl-sn-glycero-3-phosphocholine + CoA [RHEA:37707]
Member: phosphatidate phosphatase (EC 3.1.3.4); diacylglycerol diphosphate phosphatase (EC 3.6.1.75); 2-lysophosphatidate phosphatase (EC 3.1.3.106). Genes: Plpp1 (A0A8I6ALW0)
  a 1,2-diacyl-sn-glycero-3-phosphate + H2O = a 1,2-diacyl-sn-glycerol + phosphate [RHEA:27429]
  sphing-4-enine 1-phosphate + H2O = sphing-4-enine + phosphate [RHEA:27518]
  N-(octanoyl)-sphing-4-enine-1-phosphate + H2O = N-octanoylsphing-4-enine + phosphate [RHEA:62040]
  1,2-dihexadecanoyl-sn-glycero-3-phosphate + H2O = 1,2-dihexadecanoyl-sn-glycerol + phosphate [RHEA:43236]
  (9Z)-octadecenoyl-sn-glycero-3-phosphate + H2O = (9Z-octadecenoyl)-glycerol + phosphate [RHEA:50884]
  an N-acylsphing-4-enine 1-phosphate + H2O = an N-acylsphing-4-enine + phosphate [RHEA:33743]
  1,2-di-(9Z-octadecenoyl)-sn-glycero-3-phosphate + H2O = 1,2-di-(9Z-octadecenoyl)-sn-glycerol + phosphate [RHEA:43244]
  a monoacyl-sn-glycero-3-phosphate + H2O = a monoacylglycerol + phosphate [RHEA:46736]
  N-(9Z-octadecenoyl)-ethanolamine phosphate + H2O = N-(9Z-octadecenoyl) ethanolamine + phosphate [RHEA:62160]
  1-(9Z-octadecenoyl)-sn-glycero-3-phosphate + H2O = 1-(9Z-octadecenoyl)-sn-glycerol + phosphate [RHEA:39835]
  a 1,2-diacyl-sn-glycerol 3-diphosphate + H2O = a 1,2-diacyl-sn-glycero-3-phosphate + phosphate + H(+) [RHEA:27449]
  a 1-acyl-sn-glycero-3-phosphate + H2O = a 1-acyl-sn-glycerol + phosphate [RHEA:33155]
  1-hexadecanoyl-2-(9Z-octadecenoyl)-sn-glycero-3-phosphate + H2O = 1-hexadecanoyl-2-(9Z-octadecenoyl)-sn-glycerol + phosphate [RHEA:41255]
Member: phosphatidate phosphatase (EC 3.1.3.4); diacylglycerol diphosphate phosphatase (EC 3.6.1.75); 2-lysophosphatidate phosphatase (EC 3.1.3.106). Genes: Plpp1 (A0A8I5ZRC4)
  a 1,2-diacyl-sn-glycero-3-phosphate + H2O = a 1,2-diacyl-sn-glycerol + phosphate [RHEA:27429]
  sphing-4-enine 1-phosphate + H2O = sphing-4-enine + phosphate [RHEA:27518]
  N-(octanoyl)-sphing-4-enine-1-phosphate + H2O = N-octanoylsphing-4-enine + phosphate [RHEA:62040]
  1,2-di-(9Z-octadecenoyl)-sn-glycero-3-phosphate + H2O = 1,2-di-(9Z-octadecenoyl)-sn-glycerol + phosphate [RHEA:43244]
  an N-acylsphing-4-enine 1-phosphate + H2O = an N-acylsphing-4-enine + phosphate [RHEA:33743]
  (9Z)-octadecenoyl-sn-glycero-3-phosphate + H2O = (9Z-octadecenoyl)-glycerol + phosphate [RHEA:50884]
  1,2-dihexadecanoyl-sn-glycero-3-phosphate + H2O = 1,2-dihexadecanoyl-sn-glycerol + phosphate [RHEA:43236]
  N-(9Z-octadecenoyl)-ethanolamine phosphate + H2O = N-(9Z-octadecenoyl) ethanolamine + phosphate [RHEA:62160]
  a monoacyl-sn-glycero-3-phosphate + H2O = a monoacylglycerol + phosphate [RHEA:46736]
  1-(9Z-octadecenoyl)-sn-glycero-3-phosphate + H2O = 1-(9Z-octadecenoyl)-sn-glycerol + phosphate [RHEA:39835]
  a 1,2-diacyl-sn-glycerol 3-diphosphate + H2O = a 1,2-diacyl-sn-glycero-3-phosphate + phosphate + H(+) [RHEA:27449]
  a 1-acyl-sn-glycero-3-phosphate + H2O = a 1-acyl-sn-glycerol + phosphate [RHEA:33155]
  1-hexadecanoyl-2-(9Z-octadecenoyl)-sn-glycero-3-phosphate + H2O = 1-hexadecanoyl-2-(9Z-octadecenoyl)-sn-glycerol + phosphate [RHEA:41255]
Member: phosphatidate phosphatase (EC 3.1.3.4); diacylglycerol diphosphate phosphatase (EC 3.6.1.75); 2-lysophosphatidate phosphatase (EC 3.1.3.106). Genes: Plpp1 (A0A8I5ZMN4)
  a 1,2-diacyl-sn-glycero-3-phosphate + H2O = a 1,2-diacyl-sn-glycerol + phosphate [RHEA:27429]
  sphing-4-enine 1-phosphate + H2O = sphing-4-enine + phosphate [RHEA:27518]
  N-(octanoyl)-sphing-4-enine-1-phosphate + H2O = N-octanoylsphing-4-enine + phosphate [RHEA:62040]
  (9Z)-octadecenoyl-sn-glycero-3-phosphate + H2O = (9Z-octadecenoyl)-glycerol + phosphate [RHEA:50884]
  N-(9Z-octadecenoyl)-ethanolamine phosphate + H2O = N-(9Z-octadecenoyl) ethanolamine + phosphate [RHEA:62160]
  a monoacyl-sn-glycero-3-phosphate + H2O = a monoacylglycerol + phosphate [RHEA:46736]
  1,2-dihexadecanoyl-sn-glycero-3-phosphate + H2O = 1,2-dihexadecanoyl-sn-glycerol + phosphate [RHEA:43236]
  an N-acylsphing-4-enine 1-phosphate + H2O = an N-acylsphing-4-enine + phosphate [RHEA:33743]
  1,2-di-(9Z-octadecenoyl)-sn-glycero-3-phosphate + H2O = 1,2-di-(9Z-octadecenoyl)-sn-glycerol + phosphate [RHEA:43244]
  1-(9Z-octadecenoyl)-sn-glycero-3-phosphate + H2O = 1-(9Z-octadecenoyl)-sn-glycerol + phosphate [RHEA:39835]
  a 1,2-diacyl-sn-glycerol 3-diphosphate + H2O = a 1,2-diacyl-sn-glycero-3-phosphate + phosphate + H(+) [RHEA:27449]
  1-hexadecanoyl-2-(9Z-octadecenoyl)-sn-glycero-3-phosphate + H2O = 1-hexadecanoyl-2-(9Z-octadecenoyl)-sn-glycerol + phosphate [RHEA:41255]
  a 1-acyl-sn-glycero-3-phosphate + H2O = a 1-acyl-sn-glycerol + phosphate [RHEA:33155]
Member: phosphatidate phosphatase (EC 3.1.3.4); diacylglycerol diphosphate phosphatase (EC 3.6.1.75). Genes: Plpp4 (F1LZ94)
  a 1,2-diacyl-sn-glycero-3-phosphate + H2O = a 1,2-diacyl-sn-glycerol + phosphate [RHEA:27429]
  1-(9Z-octadecenoyl)-sn-glycero-3-phosphate + H2O = 1-(9Z-octadecenoyl)-sn-glycerol + phosphate [RHEA:39835]
  a 1,2-diacyl-sn-glycerol 3-diphosphate + H2O = a 1,2-diacyl-sn-glycero-3-phosphate + phosphate + H(+) [RHEA:27449]
  1,2-dioctanoyl-sn-glycero-3-diphosphate + H2O = 1,2-dioctanoyl-sn-glycero-3-phosphate + phosphate + H(+) [RHEA:42856]
  1,2-dioctanoyl-sn-glycero-3-phosphate + H2O = 1,2-dioctanoyl-sn-glycerol + phosphate [RHEA:42860]
Member: phosphatidate phosphatase (EC 3.1.3.4); diacylglycerol diphosphate phosphatase (EC 3.6.1.75); 2-lysophosphatidate phosphatase (EC 3.1.3.106). Genes: Plpp1 (G3V9Y2)
  a 1,2-diacyl-sn-glycero-3-phosphate + H2O = a 1,2-diacyl-sn-glycerol + phosphate [RHEA:27429]
  a monoacyl-sn-glycero-3-phosphate + H2O = a monoacylglycerol + phosphate [RHEA:46736]
  1,2-dihexadecanoyl-sn-glycero-3-phosphate + H2O = 1,2-dihexadecanoyl-sn-glycerol + phosphate [RHEA:43236]
  (9Z)-octadecenoyl-sn-glycero-3-phosphate + H2O = (9Z-octadecenoyl)-glycerol + phosphate [RHEA:50884]
  an N-acylsphing-4-enine 1-phosphate + H2O = an N-acylsphing-4-enine + phosphate [RHEA:33743]
  N-(9Z-octadecenoyl)-ethanolamine phosphate + H2O = N-(9Z-octadecenoyl) ethanolamine + phosphate [RHEA:62160]
  N-(octanoyl)-sphing-4-enine-1-phosphate + H2O = N-octanoylsphing-4-enine + phosphate [RHEA:62040]
  sphing-4-enine 1-phosphate + H2O = sphing-4-enine + phosphate [RHEA:27518]
  1,2-di-(9Z-octadecenoyl)-sn-glycero-3-phosphate + H2O = 1,2-di-(9Z-octadecenoyl)-sn-glycerol + phosphate [RHEA:43244]
  a 1,2-diacyl-sn-glycerol 3-diphosphate + H2O = a 1,2-diacyl-sn-glycero-3-phosphate + phosphate + H(+) [RHEA:27449]
  1-(9Z-octadecenoyl)-sn-glycero-3-phosphate + H2O = 1-(9Z-octadecenoyl)-sn-glycerol + phosphate [RHEA:39835]
  1-hexadecanoyl-2-(9Z-octadecenoyl)-sn-glycero-3-phosphate + H2O = 1-hexadecanoyl-2-(9Z-octadecenoyl)-sn-glycerol + phosphate [RHEA:41255]
  a 1-acyl-sn-glycero-3-phosphate + H2O = a 1-acyl-sn-glycerol + phosphate [RHEA:33155]
Member: phosphatidate phosphatase (EC 3.1.3.4); diacylglycerol diphosphate phosphatase (EC 3.6.1.75); 2-lysophosphatidate phosphatase (EC 3.1.3.106). Genes: Plpp1 (Q6P766)
  a 1,2-diacyl-sn-glycero-3-phosphate + H2O = a 1,2-diacyl-sn-glycerol + phosphate [RHEA:27429]
  (9Z)-octadecenoyl-sn-glycero-3-phosphate + H2O = (9Z-octadecenoyl)-glycerol + phosphate [RHEA:50884]
  a monoacyl-sn-glycero-3-phosphate + H2O = a monoacylglycerol + phosphate [RHEA:46736]
  N-(9Z-octadecenoyl)-ethanolamine phosphate + H2O = N-(9Z-octadecenoyl) ethanolamine + phosphate [RHEA:62160]
  1,2-dihexadecanoyl-sn-glycero-3-phosphate + H2O = 1,2-dihexadecanoyl-sn-glycerol + phosphate [RHEA:43236]
  an N-acylsphing-4-enine 1-phosphate + H2O = an N-acylsphing-4-enine + phosphate [RHEA:33743]
  1,2-di-(9Z-octadecenoyl)-sn-glycero-3-phosphate + H2O = 1,2-di-(9Z-octadecenoyl)-sn-glycerol + phosphate [RHEA:43244]
  sphing-4-enine 1-phosphate + H2O = sphing-4-enine + phosphate [RHEA:27518]
  N-(octanoyl)-sphing-4-enine-1-phosphate + H2O = N-octanoylsphing-4-enine + phosphate [RHEA:62040]
  a 1,2-diacyl-sn-glycerol 3-diphosphate + H2O = a 1,2-diacyl-sn-glycero-3-phosphate + phosphate + H(+) [RHEA:27449]
  1-(9Z-octadecenoyl)-sn-glycero-3-phosphate + H2O = 1-(9Z-octadecenoyl)-sn-glycerol + phosphate [RHEA:39835]
  1-hexadecanoyl-2-(9Z-octadecenoyl)-sn-glycero-3-phosphate + H2O = 1-hexadecanoyl-2-(9Z-octadecenoyl)-sn-glycerol + phosphate [RHEA:41255]
  a 1-acyl-sn-glycero-3-phosphate + H2O = a 1-acyl-sn-glycerol + phosphate [RHEA:33155]
Other members. Genes: Lpcat1 (A0A8I6A2C9), Plpp5 (A0A8I6B3Q2)

Pathway: phospholipid metabolism (lipid metabolism) in Rattus norvegicus.
